# Cell wall organisation > cell wall proteins > hydroxyproline-rich glycoprotein activities > extensin activities > extensin glycosylation > extensin beta-1,2-arabinosyltransferase

Organism: Ceratophyllum demersum
Source: MapMan bin assignment (PLAZA 5.0)

Genes assigned to this bin (1):
- CDE01G0064

Identifier: 21.4.1.3.3.2
Parent bin: Cell wall organisation > cell wall proteins > hydroxyproline-rich glycoprotein activities > extensin activities > extensin glycosylation
